Tetrahydrofolate biosynthesis in Devosia riboflavina

Class: Cofactor biosynthesis. Proteins placed by automatic annotation (unreviewed entries).

Sub-pathway: 2-amino-4-hydroxy-6-hydroxymethyl-7,8-dihydropteridine diphosphate from 7,8-dihydroneopterin triphosphate
Step 3 of 4: dihydroneopterin aldolase (EC 4.1.2.25). Genes: JP75_07080 (A0A087M4K8)
  7,8-dihydroneopterin = 6-hydroxymethyl-7,8-dihydropterin + glycolaldehyde [RHEA:10540]

Sub-pathway: 7,8-dihydrofolate from 2-amino-4-hydroxy-6-hydroxymethyl-7,8-dihydropteridine diphosphate and 4-aminobenzoate
Step 1 of 2: dihydropteroate synthase (EC 2.5.1.15). Genes: JP75_07085 (A0A087M4K9)
  (7,8-dihydropterin-6-yl)methyl diphosphate + 4-aminobenzoate = 7,8-dihydropteroate + diphosphate [RHEA:19949]
Step 2 of 2: tetrahydrofolate synthase (EC 6.3.2.17); dihydrofolate synthase (EC 6.3.2.12). Genes: JP75_15630 (A0A087M0H0)
  (6S)-5,6,7,8-tetrahydrofolyl-(gamma-L-Glu)(n) + L-glutamate + ATP = (6S)-5,6,7,8-tetrahydrofolyl-(gamma-L-Glu)(n+1) + ADP + phosphate + H(+) [RHEA:10580]
  7,8-dihydropteroate + L-glutamate + ATP = 7,8-dihydrofolate + ADP + phosphate + H(+) [RHEA:23584]
  10-formyltetrahydrofolyl-(gamma-L-Glu)(n) + L-glutamate + ATP = 10-formyltetrahydrofolyl-(gamma-L-Glu)(n+1) + ADP + phosphate + H(+) [RHEA:51904]
  (6R)-5,10-methylenetetrahydrofolyl-(gamma-L-Glu)(n) + L-glutamate + ATP = (6R)-5,10-methylenetetrahydrofolyl-(gamma-L-Glu)(n+1) + ADP + phosphate + H(+) [RHEA:51912]

Sub-pathway: 5,6,7,8-tetrahydrofolate from 7,8-dihydrofolate
Step 1 of 1: dihydrofolate reductase (EC 1.5.1.3). Genes: JP75_23470 (A0A087LWG2)
  (6S)-5,6,7,8-tetrahydrofolate + NADP(+) = 7,8-dihydrofolate + NADPH + H(+) [RHEA:15009]

Not placed at a step:
Other members. Genes: JP75_07075 (A0A087M4K7)
